Tetrahydrofolate interconversion in Weizmannia acidilactici

Class: One-carbon metabolism. Proteins placed by automatic annotation (unreviewed entries).

Member: glycine hydroxymethyltransferase (EC 2.1.2.1). Genes: glyA (BpJC7_07810, A0A5J4JGL7)
  (6R)-5,10-methylene-5,6,7,8-tetrahydrofolate + glycine + H2O = (6S)-5,6,7,8-tetrahydrofolate + L-serine [RHEA:15481]
Member: formate--tetrahydrofolate ligase (EC 6.3.4.3). Genes: fhs (BpJC7_28840, A0A5J4JIM9)
  (6S)-5,6,7,8-tetrahydrofolate + formate + ATP = (6R)-10-formyltetrahydrofolate + ADP + phosphate [RHEA:20221]
Member: methylenetetrahydrofolate dehydrogenase (NADP(+)) (EC 1.5.1.5); methenyltetrahydrofolate cyclohydrolase (EC 3.5.4.9). Genes: folD (BpJC7_05330, A0A5J4JFJ3)
  (6R)-5,10-methylene-5,6,7,8-tetrahydrofolate + NADP(+) = (6R)-5,10-methenyltetrahydrofolate + NADPH [RHEA:22812]
  (6R)-5,10-methenyltetrahydrofolate + H2O = (6R)-10-formyltetrahydrofolate + H(+) [RHEA:23700]
Other members. Genes: yitJ (BpJC7_17030, A0A5J4JIP1)
